# Cell wall organisation > hemicellulose > xyloglucan > modification and degradation > xyloglucan O-acetyltransferase (AXY4)

Organism: Erigeron canadensis
Source: MapMan bin assignment (PLAZA 5.0)

Genes assigned to this bin (1):
- ECA233G0671

Identifier: 21.2.1.2.2
Parent bin: Cell wall organisation > hemicellulose > xyloglucan > modification and degradation
